Organism: Setaria italica
Source: SetariaCyc table of 20230103 (computationally predicted pathway/genome database)

Reaction steps:
1. 2-phenylethanol + acetyl-CoA => phenylethyl acetate + coenzyme A (EC 2.3.1.224)
   enzyme: phenylethanol acetyltransferase, encoded by Seita.7G012300

Genes (1): Seita.7G012300

The pathway described above is: phenylethyl acetate biosynthesis

Identifier: PWY-7075
Pathway class: Aromatic Compound Biosynthesis; Aroma Compound Biosynthesis; Metabolite Interconversion
Linked pathways: 2-phenylethanol -> phenylethanol biosynthesis
Expected taxonomic range: Spermatophyta
Expected taxonomic range: Spermatophyta
References: PMID 15326281, 15862098, 12692346, 16525891, 13058402, 16845703

Summary (from the reference record of this pathway):
Phenylethyl acetate has been found in a number of plants and belongs to the major group of volatile esters which define scent in flowering plants. The many volatiles that determine the composition of scent in plants are biosynthesized by a relatively small number of enzymes [PMID 15326281] which belong to basically three gene families: O-methyltransferases, acyltransferases and terpene synthases [PMID 15862098]. Acetyltransferases generally express activities towards a broader substrate spectrum; the ones which specifically acetylate 2-phenylethanol have been identified in the genus Rosa [PMID 12692346], Petunia [PMID 16525891] and Cucumis. However, to determine their role with certainty in vivo is difficult and often remains to be elucidated. It has been proposed that the specificity of acetyltransferases may be dependent on the availability of substrates and that the preferred substrates ascertained in vitro may not be consistent with the in vivo 'natural' substrate of the acetyltransferase [PMID 16525891]. The corresponding esterases which would convert phenylethyl acetate back to 2-phenylethanol still remain to be determined. However, enzymes expressing activities towards similar compounds like 1-phenylethyl acetate or phenyl acetate [PMID 13058402] in plants and microorganisms [PMID 16845703] have already been reported.
